UDP-alpha-D-glucuronate biosynthesis in Enterococcus aquimarinus

Class: Nucleotide-sugar biosynthesis. Proteins placed by automatic annotation (unreviewed entries).

Sub-pathway: UDP-alpha-D-glucuronate from UDP-alpha-D-glucose
Step 1 of 1: UDP-glucose 6-dehydrogenase (EC 1.1.1.22). Genes: RU93_GL000642 (A0A1L8QQ93), RU93_GL000491 (A0A1L8QQR0)
  UDP-alpha-D-glucose + 2 NAD(+) + H2O = UDP-alpha-D-glucuronate + 2 NADH + 3 H(+) [RHEA:23596]
